Organism: Methylotuvimicrobium buryatense. Proteins placed by automatic annotation (unreviewed entries).

Sub-pathway: 5-aminolevulinate from L-glutamyl-tRNA(Glu)
Step 1 of 2: glutamyl-tRNA reductase (EC 1.2.1.70). Genes: hemA (EQU24_03750, A0A4P9UM24)
  (S)-4-amino-5-oxopentanoate + tRNA(Glu) + NADP(+) = L-glutamyl-tRNA(Glu) + NADPH + H(+) [RHEA:12344]
Step 2 of 2: glutamate-1-semialdehyde 2,1-aminomutase (EC 5.4.3.8). Genes: hemL (EQU24_18925, A0A4P9URH4)
  (S)-4-amino-5-oxopentanoate = 5-aminolevulinate [RHEA:14265]

Sub-pathway: coproporphyrinogen-III from 5-aminolevulinate
Step 1 of 4: porphobilinogen synthase (EC 4.2.1.24). Genes: hemB (EQU24_18230, A0A4P9UR66)
  2 5-aminolevulinate = porphobilinogen + 2 H2O + H(+) [RHEA:24064]
Step 2 of 4: hydroxymethylbilane synthase (EC 2.5.1.61). Genes: hemC (EQU24_15260, A0A4P9USE9)
  4 porphobilinogen + H2O = hydroxymethylbilane + 4 NH4(+) [RHEA:13185]
Step 3 of 4: uroporphyrinogen-III synthase (EC 4.2.1.75). Genes: EQU24_15255 (A0A4P9UPU5)
  hydroxymethylbilane = uroporphyrinogen III + H2O [RHEA:18965]
Step 4 of 4: uroporphyrinogen decarboxylase (EC 4.1.1.37). Genes: hemE (EQU24_04515, A0A4P9UK47)
  uroporphyrinogen III + 4 H(+) = coproporphyrinogen III + 4 CO2 [RHEA:19865]

Sub-pathway: protoporphyrinogen-IX from coproporphyrinogen-III (AdoMet route)
Step 1 of 1: coproporphyrinogen dehydrogenase (EC 1.3.98.3). Genes: hemN (EQU24_14410, A0A4P9URY0)
  coproporphyrinogen III + 2 S-adenosyl-L-methionine = protoporphyrinogen IX + 2 5'-deoxyadenosine + 2 L-methionine + 2 CO2 [RHEA:15425]

Sub-pathway: protoporphyrinogen-IX from coproporphyrinogen-III (O2 route)
Step 1 of 1: coproporphyrinogen oxidase (EC 1.3.3.3). Genes: hemF (EQU24_18800, A0A4P9URE4)
  coproporphyrinogen III + O2 + 2 H(+) = protoporphyrinogen IX + 2 CO2 + 2 H2O [RHEA:18257]

Sub-pathway: protoporphyrin-IX from protoporphyrinogen-IX
Step 1 of 1. Genes: EQU24_08245 (A0A4P9ULT0), hemJ (EQU24_16665, A0A4P9UT02)
  protoporphyrinogen IX + 3 A = protoporphyrin IX + 3 AH2 [RHEA:62000]

Pathway: protoporphyrin-IX biosynthesis (porphyrin-containing compound metabolism) in Methylotuvimicrobium buryatense.
